Pathway: Pyruvate metabolism - Metallumcola ferriviriculae
KEGG pathway dbc00620
Organism: Metallumcola ferriviriculae (Prokaryotes > Bacteria > Clostridia > Metallumcola)
The steps and any description are KEGG's general ones. This genome's genes are matched to them by orthology.
Only part of this genome's gene assignments is listed here.
Class: Metabolism > Carbohydrate metabolism

[Pyruvate oxidation, pyruvate => acetyl-CoA (module M00307, complete in this genome)]
1. Pyruvate + Thiamin diphosphate => 2-(alpha-Hydroxyethyl)thiamine diphosphate. Reaction R00014.
2. 2-(alpha-Hydroxyethyl)thiamine diphosphate + Enzyme N6-(lipoyl)lysine => [Dihydrolipoyllysine-residue acetyltransferase] S-acetyldihydrolipoyllysine + Thiamin diphosphate. Reaction R03270.
3. [Dihydrolipoyllysine-residue acetyltransferase] S-acetyldihydrolipoyllysine <=> Acetyl-CoA + Enzyme N6-(dihydrolipoyl)lysine. Reaction R02569.
- Alternative to steps 1-3: Pyruvate => Acetyl-CoA. Pyruvate + CoA + NAD+ <=> Acetyl-CoA + CO2 + NADH + H+ (R00209, EC 1.2.1.104). Catalysed by dihydrolipoyl dehydrogenase: lpdA (MFMK1_001805). Alternatively: 2 Reduced ferredoxin + Acetyl-CoA + CO2 + 2 H+ <=> 2 Oxidized ferredoxin + Pyruvate + CoA (R01196, EC 1.2.7.1, 1.2.7.11). Catalysed by 2-oxoglutarate/2-oxoacid ferredoxin oxidoreductase subunit alpha: MFMK1_000451, MFMK1_002608, MFMK1_003369; 2-oxoglutarate/2-oxoacid ferredoxin oxidoreductase subunit beta: MFMK1_000297, MFMK1_001657, MFMK1_002607, MFMK1_003368; pyruvate-ferredoxin/flavodoxin oxidoreductase: nifJ (MFMK1_001893). Alternatively: Pyruvate + CoA + Oxidized flavodoxin <=> Acetyl-CoA + CO2 + Reduced flavodoxin (R10866, EC 1.2.8.1). Catalysed by pyruvate-ferredoxin/flavodoxin oxidoreductase: nifJ.
4. Enzyme N6-(dihydrolipoyl)lysine <=> Enzyme N6-(lipoyl)lysine. Enzyme N6-(dihydrolipoyl)lysine + NAD+ <=> Enzyme N6-(lipoyl)lysine + NADH + H+ (R07618, EC 1.8.1.4). Catalysed by dihydrolipoyl dehydrogenase: lpdA.

[Further reactions]
- Pyruvate <=> Phosphoenolpyruvate. ATP + Pyruvate + Orthophosphate <=> AMP + Phosphoenolpyruvate + Diphosphate (R00206, EC 2.7.9.1). Catalysed by pyruvate, orthophosphate dikinase: ppdK (MFMK1_001099).
- Phosphoenolpyruvate => Pyruvate. ATP + Pyruvate <=> ADP + Phosphoenolpyruvate (R00200, EC 2.7.1.40). Catalysed by pyruvate kinase: pyk (MFMK1_003185).
- Acetate <=> Acetyl adenylate. ATP + Acetate <=> Diphosphate + Acetyl adenylate (R00316, EC 6.2.1.1). Catalysed by acetyl-CoA synthetase: MFMK1_002098.
- Acetyl adenylate <=> Acetyl-CoA. Acetyl adenylate + CoA <=> AMP + Acetyl-CoA (R00236, EC 6.2.1.1). Catalysed by acetyl-CoA synthetase: MFMK1_002098.
- Acetyl-CoA => Acetoacetyl-CoA. 2 Acetyl-CoA <=> CoA + Acetoacetyl-CoA (R00238, EC 2.3.1.9). Catalysed by acetyl-CoA C-acetyltransferase: MFMK1_002126.
- Acetyl-CoA => (R)-2-Hydroxybutane-1,2,4-tricarboxylate. Acetyl-CoA + H2O + 2-Oxoglutarate <=> (R)-2-Hydroxybutane-1,2,4-tricarboxylate + CoA (R00271, EC 2.3.3.14). Catalysed by homocitrate synthase NifV: nifV (MFMK1_003297).
- Oxaloacetate <=> Phosphoenolpyruvate. ATP + Oxaloacetate <=> ADP + Phosphoenolpyruvate + CO2 (R00341, EC 4.1.1.49). Catalysed by phosphoenolpyruvate carboxykinase (ATP): pckA (MFMK1_003418).
- Phosphoenolpyruvate => Pyruvate. Nucleoside triphosphate + Pyruvate <=> NDP + Phosphoenolpyruvate (R02320, EC 2.7.1.40). Catalysed by pyruvate kinase: pyk.
- (S)-Malate <=> Fumarate. (S)-Malate <=> Fumarate + H2O (R01082, EC 4.2.1.2). Catalysed by fumarate hydratase subunit beta: MFMK1_002296.
- (S)-Lactate <=> (R)-Lactate (R01450, EC 5.1.2.1). Catalysed by lactate racemase: larA (MFMK1_000872), larA (MFMK1_001987).

[Modules complete in this genome]
- Pyruvate oxidation, pyruvate => acetyl-CoA (M00307)
